Organism: Zea mays
Source: MapMan bin assignment (PLAZA 5.0)

Genes assigned to this bin (2):
- LOC100193491 (uncharacterized LOC100193491)
- LOC100282134 (malate dehydrogenase, glyoxysomal)

MapMan bin: Lipid metabolism > lipid degradation > fatty acid degradation > glyoxylate cycle > peroxisomal NAD-dependent malate dehydrogenase
Identifier: 5.7.3.6.5
Parent bin: Lipid metabolism > lipid degradation > fatty acid degradation > glyoxylate cycle
